Organism: Zoogloea dura. Proteins placed by automatic annotation (unreviewed entries).

Other members. Genes: HHL15_06010 (A0A848FZC5)

Pathway: lipooligosaccharide biosynthesis (bacterial outer membrane biogenesis) in Zoogloea dura.
